MapMan bin: Lipid metabolism > fatty acid biosynthesis > fatty acid desaturation > trans-delta-3-hexadecenoic acid phosphatidylglycerol desaturase (FAD4)
Species: Cucumis sativus L.
Database: MapMan bin assignment (PLAZA 5.0)
Identifier: 5.1.7.4
Parent bin: Lipid metabolism > fatty acid biosynthesis > fatty acid desaturation

Genes assigned to this bin (1):
- CsaV3_3G005230
